Organism: Celeribacter baekdonensis B30. Proteins placed by automatic annotation (unreviewed entries).

Sub-pathway: D-glyceraldehyde 3-phosphate and glycerone phosphate from D-glucose
Step 2 of 4: glucose-6-phosphate isomerase (EC 5.3.1.9). Genes: pgi (B30_06051, K2K4V4)
  alpha-D-glucose 6-phosphate = beta-D-fructose 6-phosphate [RHEA:11816]
Step 4 of 4: fructose-bisphosphate aldolase (EC 4.1.2.13). Genes: B30_13464 (K2JYW9)
  beta-D-fructose 1,6-bisphosphate = D-glyceraldehyde 3-phosphate + dihydroxyacetone phosphate [RHEA:14729]

Sub-pathway: D-glyceraldehyde 3-phosphate from glycerone phosphate
Step 1 of 1: triose-phosphate isomerase (EC 5.3.1.1). Genes: tpiA (B30_13469, K2IJZ6), tpiA (B30_08563, K2JAE7)
  D-glyceraldehyde 3-phosphate = dihydroxyacetone phosphate [RHEA:18585]

Sub-pathway: pyruvate from D-glyceraldehyde 3-phosphate
Step 2 of 5: phosphoglycerate kinase (EC 2.7.2.3). Genes: pgk (B30_07081, K2IR84)
  (2R)-3-phosphoglycerate + ATP = (2R)-3-phospho-glyceroyl phosphate + ADP [RHEA:14801]
Step 3 of 5: phosphoglycerate mutase (2,3-diphosphoglycerate-dependent) (EC 5.4.2.11); phosphoglycerate mutase (2,3-diphosphoglycerate-independent) (EC 5.4.2.12). Genes: gpmI (B30_01100, K2KAB5)
  (2R)-2-phosphoglycerate = (2R)-3-phosphoglycerate [RHEA:15901]
Step 4 of 5: phosphopyruvate hydratase (EC 4.2.1.11). Genes: eno (B30_07031, K2IR76)
  (2R)-2-phosphoglycerate = phosphoenolpyruvate + H2O [RHEA:10164]
Step 5 of 5: pyruvate kinase (EC 2.7.1.40). Genes: B30_08608 (K2INT9), B30_12207 (K2J6U5)
  pyruvate + ATP = phosphoenolpyruvate + ADP + H(+) [RHEA:18157]

Not placed at a step:
Other members. Genes: B30_07091 (K2JCI1)

Pathway: glycolysis (carbohydrate degradation) in Celeribacter baekdonensis B30.
